Adenosylcobalamin biosynthesis in Thermoanaerobacterium thermosaccharolyticum DSM 571

Class: Cofactor biosynthesis. Proteins placed by automatic annotation (unreviewed entries).

Sub-pathway: cob(II)yrinate a,c-diamide from sirohydrochlorin (anaerobic route)
Step 6 of 10: cobalt-precorrin-5B (C(1))-methyltransferase (EC 2.1.1.195). Genes: cbiD (Tthe_1845, D9TRK0)
  Co-precorrin-5B + S-adenosyl-L-methionine = Co-precorrin-6A + S-adenosyl-L-homocysteine [RHEA:26285]
Step 10 of 10: cobyrinate a,c-diamide synthase (glutamine-hydrolyzing) (EC 6.3.5.11). Genes: cbiA (Tthe_2263, D9TQV9)
  cob(II)yrinate + 2 L-glutamine + 2 ATP + 2 H2O = cob(II)yrinate a,c diamide + 2 L-glutamate + 2 ADP + 2 phosphate + 2 H(+) [RHEA:26289]

Sub-pathway: adenosylcobalamin from cob(II)yrinate a,c-diamide
Step 5 of 7: adenosylcobinamide-phosphate guanylyltransferase (EC 2.7.7.62); adenosylcobinamide kinase (EC 2.7.1.156). Genes: Tthe_2257 (D9TQE8)
  adenosylcob(III)inamide phosphate + GTP + H(+) = adenosylcob(III)inamide-GDP + diphosphate [RHEA:22712]
  adenosylcob(III)inamide + ATP = adenosylcob(III)inamide phosphate + ADP + H(+) [RHEA:15769]
  adenosylcob(III)inamide + GTP = adenosylcob(III)inamide phosphate + GDP + H(+) [RHEA:15765]
Step 7 of 7: adenosylcobinamide-GDP ribazoletransferase (EC 2.7.8.26). Genes: cobS (Tthe_2256, D9TQE7)
  alpha-ribazole + adenosylcob(III)inamide-GDP = adenosylcob(III)alamin + GMP + H(+) [RHEA:16049]
  alpha-ribazole 5'-phosphate + adenosylcob(III)inamide-GDP = adenosylcob(III)alamin 5'-phosphate + GMP + H(+) [RHEA:23560]

Not placed at a step:
Member: threonine-phosphate decarboxylase (EC 4.1.1.81). Genes: Tthe_2258 (D9TQE9)
  O-phospho-L-threonine + H(+) = (R)-1-aminopropan-2-yl phosphate + CO2 [RHEA:11492]
Other members. Genes: cobD (Tthe_2261, D9TQU4), cobQ (Tthe_2262, D9TQU6), cbiN (Tthe_1836, D9TRI1), cbiM (Tthe_1837, D9TRI2), Tthe_1838 (D9TRI8), Tthe_1839 (D9TRJ2), Tthe_1841 (D9TRJ6), Tthe_1842 (D9TRJ7), Tthe_1843 (D9TRJ8), Tthe_1844 (D9TRJ9), Tthe_1846 (D9TRK1)
